One subsystem of AGORA2 Enterococcus gallinarum ERR2221329, a genome-scale metabolic model of Enterococcus gallinarum ERR2221329, version 2.01: 4 reactions and 7 genes.

- L-cysteinylglycine + Water => L-cysteine + Glycine in the cytosol. Alanyl Aminopeptidase (Cys-Gly) (EC 3.4.11.1, 3.4.11.2, 3.4.11.23, 3.4.13.-, 3.4.13.18), encoded by (ERR2221329.contigs.RAST.CDS.1752 or ERR2221329.contigs.RAST.CDS.1411) or (ERR2221329.contigs.RAST.CDS.2457 or ERR2221329.contigs.RAST.CDS.3016) or ERR2221329.contigs.RAST.CDS.970.
- ATP + L-cysteine + L-glutamate => ADP + gamma-L-Glutamyl-L-cysteine + proton + hydrogenphosphate in the cytosol. Gamma-Glutamylcysteine Synthetase (EC 6.3.2.2), encoded by ERR2221329.contigs.RAST.CDS.2297.
- ATP + gamma-L-Glutamyl-L-cysteine + Glycine => ADP + Reduced glutathione + proton + hydrogenphosphate in the cytosol. Glutathione Synthetase (EC 6.3.2.3), encoded by ERR2221329.contigs.RAST.CDS.2297.
- 2 Reduced glutathione + Nicotinamide adenine dinucleotide phosphate <=> Oxidized glutathione + proton + Nicotinamide adenine dinucleotide phosphate - reduced in the cytosol. glutathione disulfide reductase (EC 1.8.1.7), encoded by ERR2221329.contigs.RAST.CDS.822.

Genes: ERR2221329.contigs.RAST.CDS.1752, ERR2221329.contigs.RAST.CDS.1411, ERR2221329.contigs.RAST.CDS.2457, ERR2221329.contigs.RAST.CDS.3016, ERR2221329.contigs.RAST.CDS.970, ERR2221329.contigs.RAST.CDS.2297, ERR2221329.contigs.RAST.CDS.822

Subsystem: Glutathione metabolism